Oxidative phosphorylation in Massilia violaceinigra

Class: Energy metabolism. Proteins placed by automatic annotation (unreviewed entries).

Member: cytochrome-c oxidase (EC 7.1.1.9). Genes: ctaD (CR152_07780, A0A2D2DHG1), ctaD (CR152_11880, A0A2D2DJI4), ctaD (CR152_24500, A0A2D2DQR5), ccoN (CR152_26490, A0A2D2DRQ3)
  4 Fe(II)-[cytochrome c] + O2 + 8 H(+)(in) = 4 Fe(III)-[cytochrome c] + 2 H2O + 4 H(+)(out) [RHEA:11436]
Other members. Genes: ccoP (CR152_26475, A0A2D2DRQ4)
